Sulfur metabolism in Macrostomum lignano

Class: Energy metabolism. Proteins placed by automatic annotation (unreviewed entries).

Other members. Genes: A0A1I8FXP4, A0A1I8G0E6, A0A1I8GEZ7, BOX15_Mlig024834g1 (A0A267ERB6), BOX15_Mlig005869g1 (A0A267GCI4), BOX15_Mlig031493g1 (A0A267GSW8)
